Arginine and proline metabolism in Leuconostoc gasicomitatum LMG 18811
Subsystem of KBase model GCF_000196855.1, a genome-scale metabolic model of Leuconostoc gasicomitatum LMG 18811. It holds 17 reactions and 13 genes.
The model file names no subsystems; reactions are grouped by the subsystem or pathway that their identifiers have in BiGG, VMH, KEGG or MetaCyc, so a group may be only a fragment of its pathway.

- Acetyl-CoA + Spermidine → CoA + H+ + N8-Acetylspermidine in the cytosol. Spermidine acetyltransferase (N8) (EC 2.3.1.57), encoded by LEGAS_RS02765.
- 2-Oxoglutarate + N-Acetylornithine ⇌ L-Glutamate + 2-Acetamido-5-oxopentanoate in the cytosol. N2-Acetyl-L-ornithine:2-oxoglutarate aminotransferase (EC 2.6.1.11), encoded by LEGAS_RS09445.
- ATP + L-Glutamate ⇌ ADP + L-Glutamyl 5-phosphate in the cytosol. ATP:L-glutamate 5-phosphotransferase (EC 2.7.2.11), encoded by proB.
- NADPH + H+ + L-Glutamyl 5-phosphate → NADP + Phosphate + L-Glutamate5-semialdehyde in the cytosol. L-glutamate-5-semialdehyde:NADP+ 5-oxidoreductase (phosphorylating) (EC 1.2.1.41), encoded by LEGAS_RS07630.
- L-Glutamate5-semialdehyde → H2O + H+ + 1-Pyrroline-5-carboxylate in the cytosol. L-glutamate 5-semialdehyde dehydratase (spontaneous), no gene assigned.
- NADP + L-Proline ⇌ NADPH + 2 H+ + 1-Pyrroline-5-carboxylate in the cytosol. L-Proline:NADP+ 5-oxidoreductase (EC 1.5.1.2), encoded by proC.
- NAD + L-Proline ⇌ NADH + 2 H+ + 1-Pyrroline-5-carboxylate in the cytosol. L-Proline:NAD+ 5-oxidoreductase (EC 1.5.1.2), encoded by proC.
- Acetyl-CoA + L-Glutamate → CoA + H+ + N-Acetyl-L-glutamate in the cytosol. Acetyl-CoA:L-glutamate N-acetyltransferase (EC 2.3.1.1), encoded by argJ and LEGAS_RS07425.
- L-Glutamate + N-Acetylornithine ⇌ Ornithine + N-Acetyl-L-glutamate in the cytosol. N2-Acetyl-L-ornithine:L-glutamate N-acetyltransferase (EC 2.3.1.35), encoded by argJ.
- H2O + N-Acetylornithine ⇌ Acetate + Ornithine in the cytosol. N2-Acetyl-L-ornithine amidohydrolase (EC 3.5.1.14, 3.5.1.16), encoded by LEGAS_RS03660.
- Ornithine + Carbamoylphosphate → Phosphate + H+ + Citrulline in the cytosol. Carbamoyl-phosphate:L-ornithine carbamoyltransferase (EC 2.1.3.3), encoded by argF.
- Ornithine + H+ → CO2 + Putrescine in the cytosol. L-ornithine carboxy-lyase (putrescine-forming) (EC 4.1.1.17), no gene assigned.
- ATP + N-Acetyl-L-glutamate ⇌ ADP + n-acetylglutamyl-phosphate in the cytosol. ATP:N-acetyl-L-glutamate 5-phosphotransferase (EC 2.7.2.8), encoded by argB.
- NADPH + H+ + n-acetylglutamyl-phosphate → NADP + Phosphate + 2-Acetamido-5-oxopentanoate in the cytosol. N-acetyl-L-glutamate-5-semialdehyde:NADP+ 5-oxidoreductase (phosphrylating) (EC 1.2.1.38), encoded by argC.
- H2O + 4-Guanidinobutanamide → NH3 + 4-Guanidinobutanoate in the cytosol. 4-Guanidinobutanamide amidohydrolase (EC 3.5.1.4), encoded by LEGAS_RS09635.
- H2O + NADP + 4-Aminobutanal → NADPH + 2 H+ + GABA in the cytosol. 4-Aminobutyraldehyde:NAD+ oxidoreductase (EC 1.2.1.3), encoded by LEGAS_RS04760.
- H2O + NAD + 4-Aminobutanal → NADH + 2 H+ + GABA in the cytosol. 4-aminobutanal:NAD+ 1-oxidoreductase (EC 1.2.1.-, 1.2.1.19, 1.2.1.3), encoded by LEGAS_RS04760.